L-tryptophan degradation via kynurenine pathway in Aspergillus saccharolyticus JOP 1030-1

Class: Amino-acid degradation. Proteins placed by automatic annotation (unreviewed entries).

Sub-pathway: L-kynurenine from L-tryptophan
Step 2 of 2: arylformamidase (EC 3.5.1.9). Genes: BP01DRAFT_294566 (A0A318ZIM7)
  N-formyl-L-kynurenine + H2O = L-kynurenine + formate + H(+) [RHEA:13009]
